Organism: Candidatus Neomicrothrix parvicella RN1. Proteins placed by automatic annotation (unreviewed entries).

Other members. Genes: lspA (BN381_430079, R4Z1S9), lspA (BN381_500019, R4Z667)

Pathway: lipoprotein biosynthesis (signal peptide cleavage) (protein modification) in Candidatus Neomicrothrix parvicella RN1.
